A KEGG organism pathway
Organism: Qipengyuania flava (Prokaryotes > Bacteria > Alphaproteobacteria > Qipengyuania)
The steps and any description are KEGG's general ones. This genome's genes are matched to them by orthology.

Reaction sequence 1:
(1) L-Serine <=> O-Acetyl-L-serine. L-Serine + Acetyl-CoA <=> O-Acetyl-L-serine + CoA (R00586, EC 2.3.1.30). Catalysed by serine O-acetyltransferase: CHH26_05480.
(2) O-Acetyl-L-serine + Hydrogen sulfide => L-Cysteine. O-Acetyl-L-serine + Hydrogen sulfide <=> L-Cysteine + Acetate (R00897, EC 2.5.1.47). Catalysed by cysteine synthase: CHH26_12295, CHH26_13585, cysK (CHH26_08485).

Reaction sequence 2 (genes listed for only part of it):
(1) L-Aspartate => 4-Phospho-L-aspartate. ATP + L-Aspartate <=> ADP + 4-Phospho-L-aspartate (R00480, EC 2.7.2.4). Catalysed by aspartate kinase: CHH26_02470.
(2) 4-Phospho-L-aspartate => L-Aspartate 4-semialdehyde. L-Aspartate 4-semialdehyde + Orthophosphate + NADP+ <=> 4-Phospho-L-aspartate + NADPH + H+ (R02291, EC 1.2.1.11). Catalysed by aspartate-semialdehyde dehydrogenase: CHH26_07110.
(3) L-Aspartate 4-semialdehyde <=> L-Homoserine. L-Homoserine + NAD+ <=> L-Aspartate 4-semialdehyde + NADH + H+ (R01773, EC 1.1.1.3). Catalysed by homoserine dehydrogenase: CHH26_01650. Alternatively: L-Homoserine + NADP+ <=> L-Aspartate 4-semialdehyde + NADPH + H+ (R01775, EC 1.1.1.3). Catalysed by homoserine dehydrogenase: CHH26_01650.
(4) L-Homoserine <=> O-Succinyl-L-homoserine. Succinyl-CoA + L-Homoserine <=> CoA + O-Succinyl-L-homoserine (R01777, EC 2.3.1.46). Catalysed by homoserine O-acetyltransferase/O-succinyltransferase: CHH26_15125.
(5) O-Succinyl-L-homoserine => L-Cystathionine. Reaction R03260. No gene is listed for this step.
(6) From the product of step 3: L-Homoserine => O-Phospho-L-homoserine. Reaction R01771. No gene is listed for this step.
(7) O-Phospho-L-homoserine => L-Cystathionine. Reaction R13363. No gene is listed for this step.
(8) L-Cystathionine => L-Homocysteine. L-Cystathionine + H2O <=> L-Homocysteine + Ammonia + Pyruvate (R01286, EC 4.4.1.13). Catalysed by cysteine-S-conjugate beta-lyase: metC (CHH26_05020).
(9) L-Homocysteine => L-Methionine. 5-Methyltetrahydrofolate + L-Homocysteine <=> Tetrahydrofolate + L-Methionine (R00946, EC 2.1.1.13). Catalysed by 5-methyltetrahydrofolate--homocysteine methyltransferase: metH (CHH26_13730), CHH26_13740.

Reaction sequence 3 (genes listed for only part of it):
(1) L-Methionine => S-Adenosyl-L-methionine. Orthophosphate + Diphosphate + S-Adenosyl-L-methionine <=> ATP + L-Methionine + H2O (R00177, EC 2.5.1.6). Catalysed by S-adenosylmethionine synthetase: CHH26_01995.
(2) S-Adenosyl-L-methionine => S-Adenosyl-L-homocysteine. Reaction R04858. No gene is listed for this step.
(3) S-Adenosyl-L-homocysteine => L-Homocysteine. S-Adenosyl-L-homocysteine + H2O <=> Adenosine + L-Homocysteine (R00192, EC 3.13.2.1). Catalysed by adenosylhomocysteinase: CHH26_09595.
(4) L-Serine + L-Homocysteine => L-Cystathionine. Reaction R01290. No gene is listed for this step.

Further reactions:
5'-Methylthioadenosine => S-Methyl-5-thio-D-ribose 1-phosphate. 5'-Methylthioadenosine + Orthophosphate <=> Adenine + S-Methyl-5-thio-D-ribose 1-phosphate (R01402, EC 2.4.2.28). Catalysed by 5'-methylthioadenosine phosphorylase: mtnP (CHH26_15280); purine-nucleoside/S-methyl-5'-thioadenosine phosphorylase / adenosine deaminase: CHH26_01550.
4-Methylthio-2-oxobutanoic acid => L-Methionine. 4-Methylthio-2-oxobutanoic acid + L-Glutamate <=> L-Methionine + 2-Oxoglutarate (R07396, EC 2.6.1.57). Catalysed by aromatic-amino-acid transaminase: CHH26_04315.
L-Methionine => Methanethiol. L-Methionine + H2O <=> Methanethiol + Ammonia + 2-Oxobutanoate (R00654, EC 4.4.1.11). Catalysed by methionine-gamma-lyase: CHH26_14705.
Methanethiol => L-Methionine. O-Acetyl-L-homoserine + Methanethiol <=> L-Methionine + Acetate (R00651, EC 2.5.1.49). Catalysed by O-acetylhomoserine (thiol)-lyase: CHH26_09690.
L-Homoserine => O-Acetyl-L-homoserine. Acetyl-CoA + L-Homoserine <=> CoA + O-Acetyl-L-homoserine (R01776, EC 2.3.1.31). Catalysed by homoserine O-acetyltransferase/O-succinyltransferase: CHH26_15125.
O-Acetyl-L-homoserine => L-Homocysteine. O-Acetyl-L-homoserine + Hydrogen sulfide <=> L-Homocysteine + Acetate (R01287, EC 2.5.1.49). Catalysed by O-acetylhomoserine (thiol)-lyase: CHH26_09690.
O-Acetyl-L-homoserine => L-Homocysteine. O-Acetyl-L-homoserine + Thiosulfate + Thioredoxin + H+ <=> L-Homocysteine + Sulfite + Thioredoxin disulfide + Acetate (R02026). Catalysed by O-acetylhomoserine (thiol)-lyase: CHH26_09690.
2-Oxobutanoate <=> (S)-2-Aminobutanoate. (S)-2-Aminobutanoate + 2-Oxoglutarate <=> 2-Oxobutanoate + L-Glutamate (R10991, EC 2.6.1.42). Catalysed by branched-chain amino acid aminotransferase: CHH26_09745.
(S)-2-Aminobutanoate => gamma-L-Glutamyl-L-2-aminobutyrate. ATP + L-Glutamate + (S)-2-Aminobutanoate <=> ADP + Orthophosphate + gamma-L-Glutamyl-L-2-aminobutyrate (R10993, EC 6.3.2.2). Catalysed by glutamate---cysteine ligase: CHH26_11060.
gamma-L-Glutamyl-L-2-aminobutyrate => Ophthalmate. ATP + gamma-L-Glutamyl-L-2-aminobutyrate + Glycine <=> ADP + Orthophosphate + Ophthalmate (R10994, EC 6.3.2.3). Catalysed by glutathione synthase: CHH26_14255, CHH26_08405.
O-Succinyl-L-homoserine => L-Homocysteine. O-Succinyl-L-homoserine + Hydrogen sulfide <=> L-Homocysteine + Succinate (R01288, EC 2.5.1.-). Catalysed by O-succinylhomoserine sulfhydrylase: CHH26_06145.
L-Cysteine <=> Pyruvate. L-Cysteine + H2O <=> Hydrogen sulfide + Pyruvate + Ammonia (R00782, EC 4.4.1.13). Catalysed by cysteine-S-conjugate beta-lyase: metC.
Mercaptopyruvate => Pyruvate. Mercaptopyruvate + Thioredoxin <=> Hydrogen sulfide + Pyruvate + Thioredoxin disulfide (R03105, EC 2.8.1.2). Catalysed by thiosulfate/3-mercaptopyruvate sulfurtransferase: sseA (CHH26_05015).
L-Cystine => Thiocysteine. L-Cystine + H2O <=> Pyruvate + Ammonia + Thiocysteine (R02408, EC 4.4.1.13). Catalysed by cysteine-S-conjugate beta-lyase: metC.
L-Serine => Dehydroalanine. L-Serine <=> Dehydroalanine + H2O (R00590, EC 4.3.1.17). Catalysed by L-serine dehydratase: CHH26_15550.
O-Phospho-L-serine <=> 3-Phosphonooxypyruvate. O-Phospho-L-serine + 2-Oxoglutarate <=> 3-Phosphonooxypyruvate + L-Glutamate (R04173, EC 2.6.1.52). Catalysed by phosphoserine aminotransferase: CHH26_12145.
3-Phosphonooxypyruvate <=> 3-Phospho-D-glycerate. 3-Phospho-D-glycerate + NAD+ <=> 3-Phosphonooxypyruvate + NADH + H+ (R01513, EC 1.1.1.95). Catalysed by D-3-phosphoglycerate dehydrogenase / 2-oxoglutarate reductase: CHH26_12140.
O-Phospho-L-serine => L-Cysteine. O-Phospho-L-serine + Hydrogen sulfide <=> L-Cysteine + Orthophosphate (R07274, EC 2.5.1.47). Catalysed by cysteine synthase: CHH26_12295, CHH26_13585, cysK.
L-Methionine S-oxide => L-Methionine. L-Methionine + Thioredoxin disulfide + H2O <=> L-Methionine S-oxide + Thioredoxin (R02025, EC 1.8.4.14). Catalysed by L-methionine (R)-S-oxide reductase: CHH26_01145.
(2R)-3-Sulfolactate <=> 3-Sulfopyruvate. (2R)-3-Sulfolactate + NAD+ <=> 3-Sulfopyruvate + NADH + H+ (R07136, EC 1.1.1.37). Catalysed by malate dehydrogenase: mdh (CHH26_06480).

Name of this pathway: Cysteine and methionine metabolism - Qipengyuania flava
KEGG pathway efv00270
Class: Metabolism > Amino acid metabolism

Cysteine and methionine are sulfur-containing amino acids. Cysteine is synthesized from serine through different pathways in different organism groups. In bacteria and plants, cysteine is converted from serine (via acetylserine) by transfer of hydrogen sulfide. In animals, methionine-derived homocysteine is used as sulfur source and its condensation product with serine (cystathionine) is converted to cysteine. Cysteine is metabolized to pyruvate in multiple routes. Methionine is an essential amino acid, which animals cannot synthesize. In bacteria and plants, methionine is synthesized from aspartate. S-Adenosylmethionine (SAM), synthesized from methionine and ATP, is a methyl group donor in many important transfer reactions including DNA methylation for regulation of gene expression. SAM may also be used to regenerate methionine in the methionine salvage pathway.

Modules complete in this genome:
Cysteine biosynthesis, serine => cysteine (M00021)
